One subsystem of AGORA2 Bacteroides uniformis ERR2221281, a genome-scale metabolic model of Bacteroides uniformis ERR2221281, version 2.01: 8 reactions and 8 genes.

reaction | equation | compartment | EC | gene rule | PMID
4-amino-5-hydroxymethyl-2-methylpyrimidine synthetase | 5-amino-1-(5-phospho-D-ribosyl)imidazole + H2O → 4-Amino-5-hydroxymethyl-2-methylpyrimidine + glycolaldehyde + 0.5 O2 + phosphate | cytosol | - | ERR2221281.contigs.RAST.CDS.898 | -
hydroxymethylpyrimidine kinase (ATP) | 4-Amino-5-hydroxymethyl-2-methylpyrimidine + ATP → 4-Amino-2-methyl-5-phosphomethylpyrimidine + ADP + H+ | cytosol | 2.7.1.49 | ERR2221281.contigs.RAST.CDS.902 | -
phosphomethylpyrimidine kinase | 4-Amino-2-methyl-5-phosphomethylpyrimidine + ATP → 2-Methyl-4-amino-5-hydroxymethylpyrimidine diphosphate + ADP | cytosol | 2.7.4.7 | ERR2221281.contigs.RAST.CDS.902 | -
thiamine-phosphate diphosphorylase | 2-Methyl-4-amino-5-hydroxymethylpyrimidine diphosphate + 4-Methyl-5-(2-phosphoethyl)-thiazole + H+ → Diphosphate + Thiamin monophosphate | cytosol | 2.5.1.3 | ERR2221281.contigs.RAST.CDS.896 | -
thiamine-phosphate kinase | ATP + Thiamin monophosphate → ADP + Thiamine diphosphate | cytosol | 2.7.4.16 | ERR2221281.contigs.RAST.CDS.1164 | -
4-amino-2-methyl-5-phosphomethylpyrimidine synthetase | 5-amino-1-(5-phospho-D-ribosyl)imidazole + H2O + NAD+ → 4-Amino-2-methyl-5-phosphomethylpyrimidine + 2 Formate + 3 H+ + NADH | cytosol | - | - | -
thiazole phosphate synthesis | ATP + L-cysteine + 1-deoxy-D-xylulose 5-phosphate + L-tyrosine → 4-Hydroxy-benzyl alcohol + 4-Methyl-5-(2-phosphoethyl)-thiazole + L-alanine + AMP + CO2 + H2O + H+ + Diphosphate | cytosol | - | ERR2221281.contigs.RAST.CDS.900 and ERR2221281.contigs.RAST.CDS.897 and unknown genes and ERR2221281.contigs.RAST.CDS.895 and unknown gene | -
Thiamin Pyrophosphokinase (Ec 2.7.6.2) | ATP + Thiamin → AMP + H+ + Thiamine diphosphate | cytosol | 2.7.6.2 | ERR2221281.contigs.RAST.CDS.423 | -

Genes: ERR2221281.contigs.RAST.CDS.898, ERR2221281.contigs.RAST.CDS.902, ERR2221281.contigs.RAST.CDS.900, ERR2221281.contigs.RAST.CDS.897, ERR2221281.contigs.RAST.CDS.895, ERR2221281.contigs.RAST.CDS.423, ERR2221281.contigs.RAST.CDS.1164, ERR2221281.contigs.RAST.CDS.896

Subsystem: Thiamine metabolism